Organism: Aegilops tauschii
Source: MapMan bin assignment (PLAZA 5.0)

Genes assigned to this bin (1):
- AET2Gv20761200

MapMan bin: Cell cycle organisation > mitosis and meiosis > meiotic recombination > meiotic crossover > class I interference-sensitive crossover pathway > pachytene checkpoint protein (PCH2/CRC1)
Identifier: 13.3.5.5.1.7
Parent bin: Cell cycle organisation > mitosis and meiosis > meiotic recombination > meiotic crossover > class I interference-sensitive crossover pathway
